Oxidative phosphorylation in Mycolicibacterium smegmatis MC2 155

Class: Energy metabolism. Proteins placed by automatic annotation (unreviewed entries).

Member: cytochrome-c oxidase (EC 7.1.1.9). Genes: ctaD (MSMEG_4437, A0R0M4), ctaD (MSMEI_4329, I7FHC3)
  4 Fe(II)-[cytochrome c] + O2 + 8 H(+)(in) = 4 Fe(III)-[cytochrome c] + 2 H2O + 4 H(+)(out) [RHEA:11436]
